A KEGG organism pathway
Organism: Streptomyces angustmyceticus (Prokaryotes > Bacteria > Actinomycetota > Streptomyces)
Genes are placed on KEGG's reference pathway by orthology. The organism may not use every step.

## Reaction sequence 1
Step 1: Ammonia => L-Glutamine. ATP + L-Glutamate + Ammonia <=> ADP + Orthophosphate + L-Glutamine (R00253, EC 6.3.1.2). Catalysed by glutamine synthetase: K7396_06040, glnA (K7396_25760), K7396_25925, glnA (K7396_25975), K7396_28900.
Step 2: L-Glutamine => Carbamoyl phosphate. 2 ATP + L-Glutamine + HCO3- + H2O <=> 2 ADP + Orthophosphate + L-Glutamate + Carbamoyl phosphate (R00575, EC 6.3.5.5). Catalysed by carbamoyl-phosphate synthase large subunit: carB (K7396_29665), carB (K7396_34300); carbamoyl-phosphate synthase small subunit: carA (K7396_29660), carA (K7396_34305).
Step 3: Carbamoyl phosphate => L-Citrulline. Carbamoyl phosphate + L-Ornithine <=> Orthophosphate + L-Citrulline (R01398, EC 2.1.3.3). Catalysed by ornithine carbamoyltransferase: argF (K7396_08790).
Step 4: L-Citrulline => N-(L-Arginino)succinate. ATP + L-Citrulline + L-Aspartate <=> AMP + Diphosphate + N-(L-Arginino)succinate (R01954, EC 6.3.4.5). Catalysed by argininosuccinate synthase: K7396_29195.
Step 5: N-(L-Arginino)succinate => L-Arginine. N-(L-Arginino)succinate <=> Fumarate + L-Arginine (R01086, EC 4.3.2.1). Catalysed by argininosuccinate lyase: argH (K7396_29200).
Step 6: L-Arginine => CO2 + Ammonia. L-Arginine + 2 H2O <=> L-Ornithine + CO2 + 2 Ammonia (R13308, EC 3.5.3.27). Catalysed by arginine dihydrolase: K7396_16715.

## Reaction sequence 2
Step 1: L-Glutamate => N-Acetyl-L-glutamate. Acetyl-CoA + L-Glutamate <=> CoA + N-Acetyl-L-glutamate (R00259, EC 2.3.1.1). Catalysed by amino-acid N-acetyltransferase: K7396_15735; glutamate N-acetyltransferase / amino-acid N-acetyltransferase: argJ (K7396_29155); N-acetylglutamate synthase: K7396_12615.
Step 2: N-Acetyl-L-glutamate => N-Acetyl-L-glutamate 5-phosphate. ATP + N-Acetyl-L-glutamate <=> ADP + N-Acetyl-L-glutamate 5-phosphate (R02649, EC 2.7.2.8). Catalysed by acetylglutamate kinase: argB (K7396_29160).
Step 3: N-Acetyl-L-glutamate 5-phosphate => N-Acetyl-L-glutamate 5-semialdehyde. N-Acetyl-L-glutamate 5-semialdehyde + Orthophosphate + NADP+ <=> N-Acetyl-L-glutamate 5-phosphate + NADPH + H+ (R03443, EC 1.2.1.38). Catalysed by N-acetyl-gamma-glutamyl-phosphate reductase: argC (K7396_29150).
Step 4: N-Acetyl-L-glutamate 5-semialdehyde => N-Acetylornithine. N-Acetylornithine + 2-Oxoglutarate <=> N-Acetyl-L-glutamate 5-semialdehyde + L-Glutamate (R02283, EC 2.6.1.11). Catalysed by acetylornithine/N-succinyldiaminopimelate aminotransferase: K7396_29165.
Step 5: N-Acetylornithine <=> L-Ornithine. N-Acetylornithine + L-Glutamate <=> L-Ornithine + N-Acetyl-L-glutamate (R02282, EC 2.3.1.35). Catalysed by glutamate N-acetyltransferase / amino-acid N-acetyltransferase: argJ.

## Further reactions
- L-Arginine => L-Ornithine + Urea. L-Arginine + H2O <=> L-Ornithine + Urea (R00551, EC 3.5.3.1). Catalysed by arginase: K7396_06805.
- L-Glutamate <=> Ammonia. L-Glutamate + NAD+ + H2O <=> 2-Oxoglutarate + Ammonia + NADH + H+ (R00243, EC 1.4.1.2, 1.4.1.3). Catalysed by glutamate dehydrogenase (NAD(P)+): K7396_01195; glutamate dehydrogenase: K7396_22365.
- L-Glutamate <=> Ammonia. L-Glutamate + NADP+ + H2O <=> 2-Oxoglutarate + Ammonia + NADPH + H+ (R00248, EC 1.4.1.3, 1.4.1.4). Catalysed by glutamate dehydrogenase (NAD(P)+): K7396_01195; glutamate dehydrogenase (NADP+): gdhA (K7396_10935).
- L-Arginine <=> L-Citrulline. L-Arginine + H2O <=> L-Citrulline + Ammonia (R00552, EC 3.5.3.6). Catalysed by arginine deiminase: K7396_08795.
- L-Glutamine => Ammonia. L-Glutamine + H2O <=> L-Glutamate + Ammonia (R00256, EC 3.5.1.2, 6.3.5.5). Catalysed by glutaminase: K7396_12015; carbamoyl-phosphate synthase large subunit: carB; carbamoyl-phosphate synthase small subunit: carA; phosphoribosylformylglycinamidine synthase subunit PurQ / glutaminase: purQ (K7396_19175).
- Urea => Ammonia + HCO3-. Urea + 2 H2O <=> HCO3- + 2 Ammonia (R13420, EC 3.5.1.5). Catalysed by urease subunit alpha: K7396_10660, K7396_02180; urease subunit beta: K7396_02185; urease subunit gamma: K7396_02190; urease subunit gamma/beta: ureA (K7396_10665).
- 2-Oxoglutarate => L-Glutamate. L-Alanine + 2-Oxoglutarate <=> Pyruvate + L-Glutamate (R00258, EC 2.6.1.2). Catalysed by alanine-synthesizing transaminase: K7396_05810, K7396_13200.
- 2-Oxoglutarate => L-Glutamate. L-Aspartate + 2-Oxoglutarate <=> Oxaloacetate + L-Glutamate (R00355, EC 2.6.1.1). Catalysed by aspartate aminotransferase: K7396_20130.

The pathway described above: Arginine biosynthesis - Streptomyces angustmyceticus
KEGG pathway sanu00220
Class: Metabolism > Amino acid metabolism

## Modules complete in this genome
- Ornithine biosynthesis, glutamate => ornithine (M00028)
- Arginine biosynthesis, ornithine => arginine (M00844)
- Ornithine-ammonia cycle (M00978)
